Glycolysis / Gluconeogenesis in Nocardia higoensis NBRC 100133
Subsystem of EMBL GEMs Nocardia higoensis NBRC 100133, a genome-scale metabolic model of Nocardia higoensis NBRC 100133. It holds 22 reactions and 38 genes.
The model file names no subsystems; reactions are grouped by the subsystem or pathway that their identifiers have in BiGG, VMH, KEGG or MetaCyc, so a group may be only a fragment of its pathway.

- Ethanol + NADP+ <-> Acetaldehyde + H+ + NADPH in the cytosol. Alcohol dehydrogenase (ethanol, NADP) (EC 1.1.1.1, 1.1.1.184, 1.1.1.2), encoded by WP_040795676.1 or WP_040799048.1.
- D-Glycerate 2-phosphate <-> H2O + Phosphoenolpyruvate in the cytosol. Enolase (EC 4.2.1.11), encoded by WP_040798246.1.
- ADP + H+ + Phosphoenolpyruvate -> ATP + Pyruvate in the cytosol. Pyruvate kinase (EC 2.7.1.40), encoded by WP_040795569.1 or WP_083883951.1.
- L-Lactate + NAD+ <-> H+ + NADH + Pyruvate in the cytosol. L-lactate dehydrogenase (EC 1.1.1.27), encoded by WP_040796863.1.
- CoA + NAD+ + Pyruvate -> Acetyl-CoA + CO2 + NADH in the cytosol. Pyruvate dehydrogenase (EC 2.3.1.12), encoded by (WP_040794749.1 and WP_040797041.1 and WP_040801635.1) or (WP_040795227.1 and WP_040795346.1 and WP_040799127.1).
- ATP + H2O + Pyruvate -> AMP + 2 H+ + Phosphoenolpyruvate + Phosphate in the cytosol. Phosphoenolpyruvate synthase (EC 2.7.9.2), encoded by WP_040800460.1 or WP_040800574.1 or WP_040800864.1.
- NAD+ + Dihydrolipolprotein -> H+ + NADH + Lipoylprotein in the cytosol. Glycine-cleavage complex (EC 1.8.1.4), encoded by WP_040801635.1 or (WP_040794677.1 and WP_040796290.1).
- ATP + D-Glucose -> ADP + D-Glucose 6-phosphate + H+ in the cytosol. Hexokinase (D-glucose:ATP) (EC 2.7.1.2), encoded by WP_040795360.1 or WP_040798992.1.
- D-Glucose 6-phosphate <-> D-Fructose 6-phosphate in the cytosol. Glucose-6-phosphate isomerase (EC 5.3.1.9), encoded by WP_040798544.1.
- ATP + D-Fructose 6-phosphate -> ADP + D-Fructose 1,6-bisphosphate + H+ in the cytosol. Phosphofructokinase (EC 2.7.1.11), encoded by WP_051027821.1 or (WP_040797544.1 and WP_051027821.1).
- D-Fructose 1,6-bisphosphate <-> Dihydroxyacetone phosphate + Glyceraldehyde 3-phosphate in the cytosol. Fructose-bisphosphate aldolase (EC 4.1.2.13), encoded by WP_040799411.1.
- Dihydroxyacetone phosphate <-> Glyceraldehyde 3-phosphate in the cytosol. Triose-phosphate isomerase (EC 5.3.1.1), encoded by WP_040797049.1.
- Glyceraldehyde 3-phosphate + NAD+ + Phosphate <-> 3-Phospho-D-glyceroyl phosphate + H+ + NADH in the cytosol. Glyceraldehyde-3-phosphate dehydrogenase (EC 1.2.1.59), encoded by WP_040795792.1 or WP_040797051.1.
- 3-Phospho-D-glycerate + ATP <-> 3-Phospho-D-glyceroyl phosphate + ADP in the cytosol. Phosphoglycerate kinase (EC 2.7.2.3), encoded by WP_040797050.1.
- D-Fructose 1,6-bisphosphate + H2O -> D-Fructose 6-phosphate + Phosphate in the cytosol. Fructose-bisphosphatase (EC 3.1.3.11), encoded by WP_040798178.1 or WP_083883730.1.
- GTP + Oxaloacetate -> CO2 + GDP + Phosphoenolpyruvate in the cytosol. PEPCK re (EC 4.1.1.32), encoded by WP_040799747.1.
- D-Glycerate 2-phosphate <-> 3-Phospho-D-glycerate in the cytosol. Phosphoglycerate mutase (EC 5.4.2.12), encoded by WP_040798488.1 or WP_040798991.1 or WP_083883852.1.
- Glycogen -> Branching glycogen in the cytosol. 1,4-alpha-glucan branching enzyme (glycogen -> bglycogen) (EC 2.4.1.18), encoded by WP_083883745.1.
- Branching glycogen -> Glycogen in the cytosol. Glycogen debranching enzyme (bglycogen -> glycogen) (EC 2.4.1.18), encoded by WP_051026833.1.
- Glycogen + Phosphate -> D-Glucose 1-phosphate in the cytosol. Glycogen phosphorylase, encoded by WP_040794810.1 or WP_083883745.1.
- ATP + D-Glucose 1-phosphate + H+ -> ADPglucose + Diphosphate in the cytosol. Glucose-1-phosphate adenylyltransferase (EC 2.7.7.27), encoded by WP_040798089.1 or WP_083883924.1.
- ADPglucose -> ADP + Glycogen + H+ in the cytosol. Glycogen synthase (ADPGlc) (EC 2.4.1.21), no gene assigned.

Genes: WP_040795676.1, WP_040799048.1, WP_040798246.1, WP_040799411.1, WP_040798178.1, WP_083883730.1, WP_040795792.1, WP_040797051.1, WP_040801635.1, WP_040794677.1, WP_040796290.1, WP_083883745.1, WP_040794810.1, WP_051026833.1, WP_040798089.1, WP_083883924.1, WP_040795360.1, WP_040798992.1, WP_040796863.1, WP_040794749.1, WP_040797041.1, WP_040795227.1, WP_040795346.1, WP_040799127.1, WP_040799747.1, WP_051027821.1, WP_040797544.1, WP_040798544.1, WP_040797050.1, WP_040798488.1, WP_040798991.1, WP_083883852.1, WP_040800460.1, WP_040800574.1, WP_040800864.1, WP_040795569.1, WP_083883951.1, WP_040797049.1